Iron-sulfur cluster biosynthesis in Hymenobacter persicinus

Class: Cofactor biosynthesis. Proteins placed by automatic annotation (unreviewed entries).

Member: cysteine desulfurase (EC 2.8.1.7). Genes: iscS (EWM57_17160, A0A4Q5L9X9)
  (sulfur carrier)-H + L-cysteine = (sulfur carrier)-SH + L-alanine [RHEA:43892]
